A KEGG organism pathway
Organism: Flavobacterium columnare (Prokaryotes > Bacteria > Bacteroidota > Flavobacterium)
Projected from a reference pathway through KEGG orthologs, so not all of it need apply to this organism.

[Reaction sequence 1]
1. Oxaloacetate => Phosphoenolpyruvate. ATP + Oxaloacetate <=> ADP + Phosphoenolpyruvate + CO2 (R00341, EC 4.1.1.49). Catalysed by phosphoenolpyruvate carboxykinase (ATP): FCOL_09055.
2. Phosphoenolpyruvate <=> 2-Phospho-D-glycerate. 2-Phospho-D-glycerate <=> Phosphoenolpyruvate + H2O (R00658, EC 4.2.1.11). Catalysed by enolase 1/2/3: eno (FCOL_10935).
3. 2-Phospho-D-glycerate <=> 3-Phospho-D-glycerate (R01518, EC 5.4.2.12). Catalysed by 2,3-bisphosphoglycerate-independent phosphoglycerate mutase: FCOL_03305.
4. 3-Phospho-D-glycerate <=> 3-Phospho-D-glyceroyl phosphate. ATP + 3-Phospho-D-glycerate <=> ADP + 3-Phospho-D-glyceroyl phosphate (R01512, EC 2.7.2.3). Catalysed by phosphoglycerate kinase: pgk (FCOL_08870).
5. 3-Phospho-D-glyceroyl phosphate <=> D-Glyceraldehyde 3-phosphate. D-Glyceraldehyde 3-phosphate + Orthophosphate + NAD+ <=> 3-Phospho-D-glyceroyl phosphate + NADH + H+ (R01061, EC 1.2.1.12). Catalysed by glyceraldehyde 3-phosphate dehydrogenase (phosphorylating): FCOL_06660, FCOL_01080, FCOL_04715.
6. D-Glyceraldehyde 3-phosphate <=> Glycerone phosphate (R01015, EC 5.3.1.1). Catalysed by triosephosphate isomerase (TIM): tpiA (FCOL_07535).
7. Glycerone phosphate + D-Glyceraldehyde 3-phosphate <=> D-Fructose 1,6-bisphosphate. D-Fructose 1,6-bisphosphate <=> Glycerone phosphate + D-Glyceraldehyde 3-phosphate (R01068, EC 4.1.2.13). Catalysed by fructose-bisphosphate aldolase, class II: FCOL_04135.
8. D-Fructose 1,6-bisphosphate => D-Fructose 6-phosphate. D-Fructose 1,6-bisphosphate + H2O <=> D-Fructose 6-phosphate + Orthophosphate (R00762, EC 3.1.3.11). Catalysed by fructose-1,6-bisphosphatase I: FCOL_04350.

[Reaction sequence 2]
1. Pyruvate + Thiamin diphosphate => 2-(alpha-Hydroxyethyl)thiamine diphosphate. Pyruvate + Thiamin diphosphate <=> 2-(alpha-Hydroxyethyl)thiamine diphosphate + CO2 (R00014, EC 1.2.4.1). Catalysed by pyruvate dehydrogenase E1 component subunit alpha: FCOL_10875; pyruvate dehydrogenase E1 component subunit beta: FCOL_04100.
2. 2-(alpha-Hydroxyethyl)thiamine diphosphate + Enzyme N6-(lipoyl)lysine <=> [Dihydrolipoyllysine-residue acetyltransferase] S-acetyldihydrolipoyllysine + Thiamin diphosphate (R03270, EC 1.2.4.1). Catalysed by pyruvate dehydrogenase E1 component subunit alpha: FCOL_10875; pyruvate dehydrogenase E1 component subunit beta: FCOL_04100.
3. [Dihydrolipoyllysine-residue acetyltransferase] S-acetyldihydrolipoyllysine <=> Acetyl-CoA + Enzyme N6-(dihydrolipoyl)lysine. Acetyl-CoA + Enzyme N6-(dihydrolipoyl)lysine <=> CoA + [Dihydrolipoyllysine-residue acetyltransferase] S-acetyldihydrolipoyllysine (R02569, EC 2.3.1.12). Catalysed by pyruvate dehydrogenase E2 component (dihydrolipoyllysine-residue acetyltransferase): FCOL_10870.
- Alternative to steps 1-3: Pyruvate => Acetyl-CoA. Pyruvate + CoA + NAD+ <=> Acetyl-CoA + CO2 + NADH + H+ (R00209, EC 1.2.1.104). Catalysed by pyruvate dehydrogenase E1 component subunit alpha: FCOL_10875; pyruvate dehydrogenase E1 component subunit beta: FCOL_04100; dihydrolipoyl dehydrogenase: FCOL_00910, FCOL_01135; pyruvate dehydrogenase E2 component (dihydrolipoyllysine-residue acetyltransferase): FCOL_10870.
4. Enzyme N6-(dihydrolipoyl)lysine <=> Enzyme N6-(lipoyl)lysine. Enzyme N6-(dihydrolipoyl)lysine + NAD+ <=> Enzyme N6-(lipoyl)lysine + NADH + H+ (R07618, EC 1.8.1.4). Catalysed by dihydrolipoyl dehydrogenase: FCOL_00910, FCOL_01135.

[Reaction sequence 3 (genes listed for only part of it)]
1. alpha-D-Glucose => alpha-D-Glucose 6-phosphate. Reaction R01786 or R02189 or R09085. No gene is listed for this step.
2. alpha-D-Glucose 6-phosphate <=> D-Fructose 6-phosphate (R13199, EC 5.3.1.9). Catalysed by glucose-6-phosphate isomerase: pgi (FCOL_09980).
3. D-Fructose 6-phosphate => D-Fructose 1,6-bisphosphate. ATP + D-Fructose 6-phosphate <=> ADP + D-Fructose 1,6-bisphosphate (R00756, EC 2.7.1.11). Catalysed by 6-phosphofructokinase 1: FCOL_06665.
4. D-Fructose 1,6-bisphosphate <=> Glycerone phosphate + D-Glyceraldehyde 3-phosphate. Reaction R01068 (FCOL_04135), as in step 7 of reaction sequence 1.
5. Glycerone phosphate <=> D-Glyceraldehyde 3-phosphate. Reaction R01015 (tpiA), as in step 6 of reaction sequence 1.
6. D-Glyceraldehyde 3-phosphate <=> 3-Phospho-D-glyceroyl phosphate. Reaction R01061 (FCOL_06660, FCOL_01080, FCOL_04715), as in step 5 of reaction sequence 1.
7. 3-Phospho-D-glyceroyl phosphate <=> 3-Phospho-D-glycerate. Reaction R01512 (pgk), as in step 4 of reaction sequence 1.
8. 3-Phospho-D-glycerate <=> 2-Phospho-D-glycerate. Reaction R01518 (FCOL_03305), as in step 3 of reaction sequence 1.
9. 2-Phospho-D-glycerate <=> Phosphoenolpyruvate. Reaction R00658 (eno), as in step 2 of reaction sequence 1.
10. Phosphoenolpyruvate => Pyruvate. ATP + Pyruvate <=> ADP + Phosphoenolpyruvate (R00200, EC 2.7.1.40). Catalysed by pyruvate kinase: FCOL_13330.

[Further reactions]
- alpha-D-Glucose 6-phosphate <=> beta-D-Glucose 6-phosphate (R02739, EC 5.3.1.9). Catalysed by glucose-6-phosphate isomerase: pgi.
- alpha-D-Glucose 6-phosphate <=> beta-D-Fructose 6-phosphate (R02740, EC 5.3.1.9). Catalysed by glucose-6-phosphate isomerase: pgi.
- Acetate => Acetyl-CoA. ATP + Acetate + CoA <=> AMP + Diphosphate + Acetyl-CoA (R00235, EC 6.2.1.1). Catalysed by acetyl-CoA synthetase: FCOL_02160.
- Acetaldehyde <=> Acetate. Acetaldehyde + NAD+ + H2O <=> Acetate + NADH + H+ (R00710, EC 1.2.1.3). Catalysed by aldehyde dehydrogenase (NAD+): FCOL_01395.
- D-Glucose 1-phosphate => alpha-D-Glucose. D-Glucose 1-phosphate + H2O <=> alpha-D-Glucose + Orthophosphate (R00947, EC 3.1.3.10). Catalysed by glucose-1-phosphatase: FCOL_04770.
- D-Glucose 1-phosphate <=> alpha-D-Glucose 6-phosphate (R00959, EC 5.4.2.2). Catalysed by phosphoglucomutase: FCOL_04925.

[Compounds on the reference map, across all species]
Pyruvate; Acetyl-CoA; D-Glucose; Acetate; Oxaloacetate; Thiamin diphosphate; Phosphoenolpyruvate; Acetaldehyde; D-Fructose 6-phosphate; D-Glucose 1-phosphate; Glycerone phosphate; D-Glyceraldehyde 3-phosphate; (S)-Lactate; 3-Phospho-D-glycerate; beta-D-Glucose; 3-Phospho-D-glyceroyl phosphate; alpha-D-Glucose; D-Fructose 1,6-bisphosphate; Ethanol; 2-Phospho-D-glycerate; alpha-D-Glucose 6-phosphate; 2,3-Bisphospho-D-glycerate; beta-D-Glucose 6-phosphate; Salicin; 2-(alpha-Hydroxyethyl)thiamine diphosphate; Arbutin; Arbutin 6-phosphate; Salicin 6-phosphate; Enzyme N6-(lipoyl)lysine; Enzyme N6-(dihydrolipoyl)lysine; [Dihydrolipoyllysine-residue acetyltransferase] S-acetyldihydrolipoyllysine

This pathway is Glycolysis / Gluconeogenesis - Flavobacterium columnare.
KEGG pathway fco00010
Class: Metabolism > Carbohydrate metabolism

Glycolysis is the process of converting glucose into pyruvate and generating small amounts of ATP (energy) and NADH (reducing power). It is a central pathway that produces important precursor metabolites: six-carbon compounds of glucose-6P and fructose-6P and three-carbon compounds of glycerone-P, glyceraldehyde-3P, glycerate-3P, phosphoenolpyruvate, and pyruvate. Acetyl-CoA, another important precursor metabolite, is produced by oxidative decarboxylation of pyruvate. When the enzyme genes of this pathway are examined in completely sequenced genomes, the reaction steps of three-carbon compounds from glycerone-P to pyruvate form a conserved core module, which is found in almost all organisms and which sometimes contains operon structures in bacterial genomes. Gluconeogenesis is a synthesis pathway of glucose from noncarbohydrate precursors. It is essentially a reversal of glycolysis with minor variations of alternative paths.

[Modules complete in this genome]
- Glycolysis, core module involving three-carbon compounds (M00002)
- Gluconeogenesis, oxaloacetate => fructose-6P (M00003)
- Pyruvate oxidation, pyruvate => acetyl-CoA (M00307)

[Related pathways]
- Citrate cycle (TCA cycle); Pentose phosphate pathway; Starch and sucrose metabolism; Pyruvate metabolism; Propanoate metabolism; Carbon fixation by Calvin cycle
